Organism: Sphingomonas palmae. Proteins placed by automatic annotation (unreviewed entries).

Sub-pathway: 7,8-dihydroneopterin triphosphate from GTP
Step 1 of 1: GTP cyclohydrolase I (EC 3.5.4.16). Genes: folE (SAMN05216382_0847, A0A1H7ISM3)
  GTP + H2O = 7,8-dihydroneopterin 3'-triphosphate + formate + H(+) [RHEA:17473]

Pathway: 7,8-dihydroneopterin triphosphate biosynthesis (cofactor biosynthesis) in Sphingomonas palmae.
